Organism: Durio zibethinus
Source: MapMan bin assignment (PLAZA 5.0)

Genes assigned to this bin (1):
- Duzib168G1075

MapMan bin: Cell cycle organisation > DNA replication > preinitiation > MCM replicative DNA helicase complex > component MCM5
Identifier: 13.2.1.2.4
Parent bin: Cell cycle organisation > DNA replication > preinitiation > MCM replicative DNA helicase complex
